KCNN3: predicted functional interactions
Reactome functional interaction network. Organism: Homo sapiens.

KCNN3 has a predicted functional interaction (classifier score) with KCNK10 (0.89), KCNQ5 (0.88).